Non-homologous end-joining - Primulina eburnea
KEGG pathway pebu03450
Organism: Primulina eburnea (Eukaryotes > Plants > Eudicots > African violet family)
Genes are placed on KEGG's reference pathway by orthology. The organism may not use every step.
Class: Genetic Information Processing > Replication and repair

Nonhomologous end joining (NHEJ) eliminates DNA double-strand breaks (DSBs) by direct ligation. NHEJ involves binding of the KU heterodimer to double-stranded DNA ends, recruitment of DNA-PKcs (MRX complex in yeast), processing of ends, and recruitment of the DNA ligase IV (LIG4)-XRCC4 complex, which brings about ligation. A recent study shows that bacteria accomplish NHEJ using just two proteins (Ku and DNA ligase), whereas eukaryotes require many factors. NHEJ repairs DSBs at all stages of the cell cycle, bringing about the ligation of two DNA DSBs without the need for sequence homology, and so is error-prone.

Genes:
- 140827745: ATP-dependent DNA helicase 2 subunit KU70 [K10884]
- 140809564: ATP-dependent DNA helicase 2 subunit KU80 [K10885]
- 140807408: LOW QUALITY PROTEIN: DNA polymerase lambda-like [K03512; EC 2.7.7.7, 4.2.99.-]
- 140825788: LOW QUALITY PROTEIN: DNA ligase 4 [K10777; EC 6.5.1.1]
- 140822044: DNA repair protein XRCC4-like isoform X1 [K10886]
- 140826884: DNA repair protein XRCC4-like [K10886]
- 140835146: LOW QUALITY PROTEIN: DNA repair protein RAD50 [K10866; EC 3.6.-.-]
- 140817373: double-strand break repair protein MRE11 isoform X1 [K10865]
- 140809868: flap endonuclease 1 isoform X1 [K04799; EC 3.1.-.-]
